One subsystem of EMBL GEMs Arenimonas donghaensis DSM 18148 HO3 R19, a genome-scale metabolic model of Arenimonas donghaensis DSM 18148 HO3 R19: 30 reactions and 19 genes.
The model file names no subsystems; reactions are grouped by the subsystem or pathway that their identifiers have in BiGG, VMH, KEGG or MetaCyc, so a group may be only a fragment of its pathway.

1. Acetaldehyde reversible transport
   Acetaldehyde [extracellular space] <=> Acetaldehyde [cytosol]
   Genes: none (spontaneous)

2. L alanine reversible transport via proton symport
   L-Alanine [extracellular space] + H+ [extracellular space] <=> L-Alanine [cytosol] + H+ [cytosol]
   Genes: WP_084695843.1

3. Alanine-Sodium symporter
   L-Alanine [extracellular space] + Sodium [extracellular space] => L-Alanine [cytosol] + Sodium [cytosol]
   Genes: WP_084695843.1

4. ARGtiDF
   L-Arginine [extracellular space] <=> L-Arginine [cytosol]

5. Aspartate transport via proton symport (2 H)
   L-Aspartate [extracellular space] + 2 H+ [extracellular space] => L-Aspartate [cytosol] + 2 H+ [cytosol]
   Genes: WP_034223192.1

6. Benzoate transport (diffusion)
   Benzoate [extracellular space] <=> Benzoate [cytosol]
   Genes: none (spontaneous)

7. Choline transport via proton symport
   Choline [extracellular space] + H+ [extracellular space] <=> Choline [cytosol] + H+ [cytosol]
   Genes: WP_034225898.1

8. CO2 transporter via diffusion
   CO2 [extracellular space] <=> CO2 [cytosol]
   Genes: none (spontaneous)

9. Deoxyadenosine transport in via proton symport
   Deoxyadenosine [extracellular space] + H+ [extracellular space] => Deoxyadenosine [cytosol] + H+ [cytosol]
   Genes: WP_034225286.1

10. Deoxycytidine transport in via proton symport
   Deoxycytidine [extracellular space] + H+ [extracellular space] => Deoxycytidine [cytosol] + H+ [cytosol]
   Genes: WP_034225286.1

11. Deoxyuridine transport in via proton symport
   Deoxyuridine [extracellular space] + H+ [extracellular space] => Deoxyuridine [cytosol] + H+ [cytosol]
   Genes: WP_034225286.1

12. Fumarate transport via proton symport (2 H)
   Fumarate [extracellular space] + 2 H+ [extracellular space] => Fumarate [cytosol] + 2 H+ [cytosol]
   Genes: WP_034223192.1

13. H2O transport via diffusion
   H2O [extracellular space] <=> H2O [cytosol]
   Genes: none (spontaneous)

14. H2St
   Hydrogen sulfide [extracellular space] <=> Hydrogen sulfide [cytosol]
   Genes: none (spontaneous)

15. Potassium reversible transport  via proton symport
   H+ [extracellular space] + Potassium [extracellular space] => H+ [cytosol] + Potassium [cytosol]
   Genes: WP_034220781.1

16. Malate transport via proton symport (2 H)
   2 H+ [extracellular space] + L-Malate [extracellular space] => 2 H+ [cytosol] + L-Malate [cytosol]
   Genes: WP_034223192.1

17. Sodium proton antiporter  HNA is 11
   Sodium [cytosol] + H+ [extracellular space] => H+ [cytosol] + Sodium [extracellular space]
   Genes: WP_034219903.1 or WP_034219967.1 or WP_034222329.1 or WP_034222331.1 or WP_034222333.1 or WP_034222335.1 or WP_034222337.1 or WP_051924418.1

18. Ammonia reversible transport
   Ammonium [extracellular space] <=> Ammonium [cytosol]
   Genes: none (spontaneous)

19. NO transport (diffusion)
   Nitric oxide [extracellular space] <=> Nitric oxide [cytosol]

20. O2 transport  diffusion
   O2 [extracellular space] <=> O2 [cytosol]
   Genes: none (spontaneous)

21. Phosphate reversible transport via symport
   H+ [extracellular space] + Phosphate [extracellular space] <=> H+ [cytosol] + Phosphate [cytosol]
   Genes: WP_034222191.1 or WP_034222339.1 or WP_034223026.1

22. L proline reversible transport via proton symport
   H+ [extracellular space] + L-Proline [extracellular space] <=> H+ [cytosol] + L-Proline [cytosol]
   Genes: WP_034224490.1

23. Na+/Proline-L symporter
   Sodium [extracellular space] + L-Proline [extracellular space] => Sodium [cytosol] + L-Proline [cytosol]
   Genes: WP_034225874.1

24. SO4t4 2
   2 Sodium [extracellular space] + Sulfate [extracellular space] => 2 Sodium [cytosol] + Sulfate [cytosol]
   Genes: WP_034220803.1

25. Spermidine transport out via proton antiport
   Spermidine [cytosol] + H+ [extracellular space] => H+ [cytosol] + Spermidine [extracellular space]

26. Succinate transport via proton symport (2 H)
   2 H+ [extracellular space] + Succinate [extracellular space] => 2 H+ [cytosol] + Succinate [cytosol]
   Genes: WP_034223192.1

27. Succinate transport via proton symport
   H+ [extracellular space] + Succinate [extracellular space] <=> H+ [cytosol] + Succinate [cytosol]
   Genes: WP_034223192.1

28. Uracil transport via facilated diffusion
   Uracil [extracellular space] <=> Uracil [cytosol]

29. Uridine transport in via proton symport
   H+ [extracellular space] + Uridine [extracellular space] => H+ [cytosol] + Uridine [cytosol]
   Genes: WP_034225286.1

30. Xanthine reversible transport
   Xanthine [extracellular space] <=> Xanthine [cytosol]

Subsystem: Transport, extracellular